L-tryptophan biosynthesis in Filimonas effusa

Class: Amino-acid biosynthesis. Proteins placed by automatic annotation (unreviewed entries).

Sub-pathway: L-tryptophan from chorismate
Step 2 of 5: anthranilate phosphoribosyltransferase (EC 2.4.2.18). Genes: trpD (ESB13_01645, A0A4Q1D9X8)
  N-(5-phospho-beta-D-ribosyl)anthranilate + diphosphate = 5-phospho-alpha-D-ribose 1-diphosphate + anthranilate [RHEA:11768]
Step 3 of 5: phosphoribosylanthranilate isomerase (EC 5.3.1.24). Genes: trpF (ESB13_01655, A0A4Q1DFH9)
  N-(5-phospho-beta-D-ribosyl)anthranilate = 1-(2-carboxyphenylamino)-1-deoxy-D-ribulose 5-phosphate [RHEA:21540]
Step 4 of 5: indole-3-glycerol-phosphate synthase (EC 4.1.1.48). Genes: trpC (ESB13_01650, A0A4V1MAE0)
  1-(2-carboxyphenylamino)-1-deoxy-D-ribulose 5-phosphate + H(+) = (1S,2R)-1-C-(indol-3-yl)glycerol 3-phosphate + CO2 + H2O [RHEA:23476]
Step 5 of 5: tryptophan synthase (EC 4.2.1.20). Genes: trpB (ESB13_01660, A0A4Q1D897), trpA (ESB13_01665, A0A4Q1D9M3)
  (1S,2R)-1-C-(indol-3-yl)glycerol 3-phosphate + L-serine = D-glyceraldehyde 3-phosphate + L-tryptophan + H2O [RHEA:10532]
